# Lysine degradation - Triticum urartu (red wild einkorn wheat)
KEGG pathway tua00310
Organism: Triticum urartu (red wild einkorn wheat) (Eukaryotes > Plants > Monocots > Grass family)
The steps and any description are KEGG's general ones. This genome's genes are matched to them by orthology.
Class: Metabolism > Amino acid metabolism

Reactions:
* Crotonoyl-CoA => (S)-3-Hydroxybutanoyl-CoA. (S)-3-Hydroxybutanoyl-CoA <=> Crotonoyl-CoA + H2O (R03026, EC 4.2.1.17). Catalysed by enoyl-CoA hydratase: ECHIA (125531014).
* Acetoacetyl-CoA => Acetyl-CoA. 2 Acetyl-CoA <=> CoA + Acetoacetyl-CoA (R00238, EC 2.3.1.9). Catalysed by acetyl-CoA C-acetyltransferase: 125507025, 125527965.
* Delta1-Piperideine-2-carboxylate => L-Pipecolate. L-Pipecolate + NADP+ <=> Delta1-Piperideine-2-carboxylate + NADPH + H+ (R02203, EC 1.5.1.1). Catalysed by 1-piperideine-2-carboxylate/1-pyrroline-2-carboxylate reductase [NAD(P)H]: 125510637.
* 2-Oxoadipate => (R)-2-Hydroxyglutarate. 2-Oxoadipate + Oxygen <=> (R)-2-Hydroxyglutarate + CO2 (R13011, EC 1.13.11.93). Catalysed by 2-oxoadipate dioxygenase/decarboxylase: 125508496, 125508505.
* L-Lysine => N6-(L-1,3-Dicarboxypropyl)-L-lysine. N6-(L-1,3-Dicarboxypropyl)-L-lysine + NADP+ + H2O <=> L-Lysine + 2-Oxoglutarate + NADPH + H+ (R00716, EC 1.5.1.8). Catalysed by alpha-aminoadipic semialdehyde synthase: 125514986.
* N6-(L-1,3-Dicarboxypropyl)-L-lysine <=> L-2-Aminoadipate 6-semialdehyde. N6-(L-1,3-Dicarboxypropyl)-L-lysine + NAD+ + H2O <=> L-Glutamate + L-2-Aminoadipate 6-semialdehyde + NADH + H+ (R02313, EC 1.5.1.9). Catalysed by alpha-aminoadipic semialdehyde synthase: 125514986.
* L-2-Aminoadipate 6-semialdehyde => L-2-Aminoadipate. L-2-Aminoadipate 6-semialdehyde + NAD+ + H2O <=> L-2-Aminoadipate + NADH + H+ (R03102, EC 1.2.1.31). Catalysed by aldehyde dehydrogenase family 7 member A1: ALDH7B4 (125509339).
* L-2-Aminoadipate 6-semialdehyde => L-2-Aminoadipate. L-2-Aminoadipate 6-semialdehyde + NADP+ + H2O <=> L-2-Aminoadipate + NADPH + H+ (R03103, EC 1.2.1.31). Catalysed by aldehyde dehydrogenase family 7 member A1: ALDH7B4.
* [Dihydrolipoyllysine-residue succinyltransferase] S-glutaryldihydrolipoyllysine => Glutaryl-CoA. Glutaryl-CoA + Enzyme N6-(dihydrolipoyl)lysine <=> CoA + [Dihydrolipoyllysine-residue succinyltransferase] S-glutaryldihydrolipoyllysine (R02571, EC 2.3.1.61). Catalysed by 2-oxoglutarate dehydrogenase E2 component (dihydrolipoamide succinyltransferase): 125535210, 125550591, 125550592, 125550595.
* Enzyme N6-(dihydrolipoyl)lysine => Enzyme N6-(lipoyl)lysine. Enzyme N6-(dihydrolipoyl)lysine + NAD+ <=> Enzyme N6-(lipoyl)lysine + NADH + H+ (R07618, EC 1.8.1.4). Catalysed by dihydrolipoyl dehydrogenase: 125546125, 125550834, 125551018, 125551083.
* Delta1-Piperideine-2-carboxylate => L-Pipecolate. L-Pipecolate + NAD+ <=> Delta1-Piperideine-2-carboxylate + NADH + H+ (R02201, EC 1.5.1.1). Catalysed by 1-piperideine-2-carboxylate/1-pyrroline-2-carboxylate reductase [NAD(P)H]: 125510637.
* L-Pipecolate => (S)-2,3,4,5-Tetrahydropyridine-2-carboxylate. L-Pipecolate + Oxygen <=> (S)-2,3,4,5-Tetrahydropyridine-2-carboxylate + Hydrogen peroxide (R02204, EC 1.5.3.7). Catalysed by sarcosine oxidase / L-pipecolate oxidase: LOC125509857 (125509857), LOC125509858 (125509858), 125522234.
* Protein lysine => Protein N6-methyl-L-lysine. Protein lysine + S-Adenosyl-L-methionine <=> Protein N6-methyl-L-lysine + S-Adenosyl-L-homocysteine (R03875, EC 2.1.1.354, 2.1.1.355, 2.1.1.356, 2.1.1.357, 2.1.1.368, 2.1.1.369, 2.1.1.60). Catalysed by [histone H3]-lysine9 N-trimethyltransferase EHMT: 125509135, 125509165, 125516074, 125530707, 125531244, 125537226, SUVH4 (125545821), 125549117; [histone H3]-lysine4/36 N-trimethyltransferase SMYD: 125550344, SDG37 (125550347); [histone H3]-lysine27 N-trimethyltransferase EZH2: 125521330, 125551908, 125551964; [histone H3]-lysine36 N-dimethyltransferase SETMAR: SDG20 (125544927); calmodulin-lysine N-methyltransferase: 125527664; [histone H3]-lysine4 N-trimethyltransferase ATXR3: SDG2 (125528385); [histone H3]-lysine9 N-dimethyltransferase: 125522224, 125526867, 125545088, 125552739; [histone H3]-lysine27 N-methyltransferase: ATXR6 (125513734), 125546239, 125547326.
* Protein N6-methyl-L-lysine => Protein N6,N6-dimethyl-L-lysine. S-Adenosyl-L-methionine + Protein N6-methyl-L-lysine <=> S-Adenosyl-L-homocysteine + Protein N6,N6-dimethyl-L-lysine (R04866, EC 2.1.1.354, 2.1.1.355, 2.1.1.356, 2.1.1.357, 2.1.1.368, 2.1.1.60). Catalysed by [histone H3]-lysine9 N-trimethyltransferase EHMT: 125509135, 125509165, 125516074, 125530707, 125531244, 125537226, SUVH4, 125549117; [histone H3]-lysine4/36 N-trimethyltransferase SMYD: 125550344, SDG37; [histone H3]-lysine27 N-trimethyltransferase EZH2: 125521330, 125551908, 125551964; [histone H3]-lysine36 N-dimethyltransferase SETMAR: SDG20; calmodulin-lysine N-methyltransferase: 125527664; [histone H3]-lysine4 N-trimethyltransferase ATXR3: SDG2; [histone H3]-lysine9 N-dimethyltransferase: 125522224, 125526867, 125545088, 125552739.
* Protein N6,N6-dimethyl-L-lysine => Protein N6,N6,N6-trimethyl-L-lysine. S-Adenosyl-L-methionine + Protein N6,N6-dimethyl-L-lysine <=> S-Adenosyl-L-homocysteine + Protein N6,N6,N6-trimethyl-L-lysine (R04867, EC 2.1.1.354, 2.1.1.355, 2.1.1.356, 2.1.1.60). Catalysed by [histone H3]-lysine9 N-trimethyltransferase EHMT: 125509135, 125509165, 125516074, 125530707, 125531244, 125537226, SUVH4, 125549117; [histone H3]-lysine4/36 N-trimethyltransferase SMYD: 125550344, SDG37; [histone H3]-lysine27 N-trimethyltransferase EZH2: 125521330, 125551908, 125551964; calmodulin-lysine N-methyltransferase: 125527664; [histone H3]-lysine4 N-trimethyltransferase ATXR3: SDG2.
* 4-Trimethylammoniobutanal => 4-Trimethylammoniobutanoate. 4-Trimethylammoniobutanal + NAD+ + H2O <=> 4-Trimethylammoniobutanoate + NADH + H+ (R03283, EC 1.2.1.3). Catalysed by aldehyde dehydrogenase (NAD+): 125508521, 125513904, 125513907, 125514471, 125525423, ALDH22A1 (125535556), 125539218, 125550836, 125550837; aldehyde dehydrogenase family 7 member A1: ALDH7B4.
